Pathway: Fatty acid biosynthesis - Salinimicrobium sp. 3283s
KEGG pathway sazs00061
Organism: Salinimicrobium sp. 3283s (Prokaryotes > Bacteria > Bacteroidota > Salinimicrobium)
Genes are placed on KEGG's reference pathway by orthology. The organism may not use every step.
Only part of this genome's gene assignments is listed here.
Class: Metabolism > Lipid metabolism

## Fatty acid biosynthesis, elongation (module M00083, complete in this genome)
Step 1: Acetyl-[acyl-carrier protein] + Malonyl-[acyl-carrier protein] => Acetoacetyl-[acp]. Acetyl-[acyl-carrier protein] + Malonyl-[acyl-carrier protein] <=> Acetoacetyl-[acp] + CO2 + Acyl-carrier protein (R04355, EC 2.3.1.179, 2.3.1.41). Catalysed by 3-oxoacyl-[acyl-carrier-protein] synthase I: VS868_15505; 3-oxoacyl-[acyl-carrier-protein] synthase II: fabF (VS868_08030).
Step 2: Acetoacetyl-[acp] <=> (3R)-3-Hydroxybutanoyl-[acyl-carrier protein]. (3R)-3-Hydroxybutanoyl-[acyl-carrier protein] + NADP+ <=> Acetoacetyl-[acp] + NADPH + H+ (R04533, EC 1.1.1.100). Catalysed by 3-oxoacyl-[acyl-carrier protein] reductase: fabG (VS868_14670).
Step 3: (3R)-3-Hydroxybutanoyl-[acyl-carrier protein] <=> But-2-enoyl-[acyl-carrier protein]. Reaction R04428.
Step 4: But-2-enoyl-[acyl-carrier protein] <=> Butyryl-[acp]. Reaction R04429 or R04430.
Step 5: Butyryl-[acp] + Malonyl-[acyl-carrier protein] => 3-Oxohexanoyl-[acp]. Butyryl-[acp] + Malonyl-[acyl-carrier protein] <=> 3-Oxohexanoyl-[acp] + CO2 + Acyl-carrier protein (R04952, EC 2.3.1.179, 2.3.1.41). Catalysed by 3-oxoacyl-[acyl-carrier-protein] synthase I: VS868_15505; 3-oxoacyl-[acyl-carrier-protein] synthase II: fabF.
Step 6: 3-Oxohexanoyl-[acp] <=> (3R)-3-Hydroxyhexanoyl-[acyl-carrier protein]. (3R)-3-Hydroxyhexanoyl-[acyl-carrier protein] + NADP+ <=> 3-Oxohexanoyl-[acp] + NADPH + H+ (R04953, EC 1.1.1.100). Catalysed by 3-oxoacyl-[acyl-carrier protein] reductase: fabG.
Step 7: (3R)-3-Hydroxyhexanoyl-[acyl-carrier protein] <=> trans-Hex-2-enoyl-[acp]. Reaction R04954.
Step 8: trans-Hex-2-enoyl-[acp] <=> Hexanoyl-[acp]. Reaction R04955 or R04956.
Step 9: Hexanoyl-[acp] + Malonyl-[acyl-carrier protein] => 3-Oxooctanoyl-[acp]. Hexanoyl-[acp] + Malonyl-[acyl-carrier protein] <=> 3-Oxooctanoyl-[acp] + CO2 + Acyl-carrier protein (R04957, EC 2.3.1.179, 2.3.1.41). Catalysed by 3-oxoacyl-[acyl-carrier-protein] synthase I: VS868_15505; 3-oxoacyl-[acyl-carrier-protein] synthase II: fabF.
Step 10: 3-Oxooctanoyl-[acp] <=> (3R)-3-Hydroxyoctanoyl-[acyl-carrier protein]. (3R)-3-Hydroxyoctanoyl-[acyl-carrier protein] + NADP+ <=> 3-Oxooctanoyl-[acp] + NADPH + H+ (R04536, EC 1.1.1.100). Catalysed by 3-oxoacyl-[acyl-carrier protein] reductase: fabG.
Step 11: (3R)-3-Hydroxyoctanoyl-[acyl-carrier protein] <=> trans-Oct-2-enoyl-[acp]. Reaction R04537.
Step 12: trans-Oct-2-enoyl-[acp] <=> Octanoyl-[acp]. Reaction R04958 or R04959.
Step 13: Octanoyl-[acp] + Malonyl-[acyl-carrier protein] => 3-Oxodecanoyl-[acp]. Octanoyl-[acp] + Malonyl-[acyl-carrier protein] <=> 3-Oxodecanoyl-[acp] + CO2 + Acyl-carrier protein (R04960, EC 2.3.1.179, 2.3.1.41). Catalysed by 3-oxoacyl-[acyl-carrier-protein] synthase I: VS868_15505; 3-oxoacyl-[acyl-carrier-protein] synthase II: fabF.
Step 14: 3-Oxodecanoyl-[acp] <=> (3R)-3-Hydroxydecanoyl-[acyl-carrier protein]. (3R)-3-Hydroxydecanoyl-[acyl-carrier protein] + NADP+ <=> 3-Oxodecanoyl-[acp] + NADPH (R04534, EC 1.1.1.100). Catalysed by 3-oxoacyl-[acyl-carrier protein] reductase: fabG.
Step 15: (3R)-3-Hydroxydecanoyl-[acyl-carrier protein] <=> trans-Dec-2-enoyl-[acp]. Reaction R04535.
Step 16: trans-Dec-2-enoyl-[acp] <=> Decanoyl-[acp]. Reaction R04961 or R04962.
Step 17: Decanoyl-[acp] + Malonyl-[acyl-carrier protein] => 3-Oxododecanoyl-[acp]. Decanoyl-[acp] + Malonyl-[acyl-carrier protein] <=> 3-Oxododecanoyl-[acp] + CO2 + Acyl-carrier protein (R04963, EC 2.3.1.179, 2.3.1.41). Catalysed by 3-oxoacyl-[acyl-carrier-protein] synthase I: VS868_15505; 3-oxoacyl-[acyl-carrier-protein] synthase II: fabF.
Step 18: 3-Oxododecanoyl-[acp] <=> (3R)-3-Hydroxydodecanoyl-[acyl-carrier protein]. (3R)-3-Hydroxydodecanoyl-[acyl-carrier protein] + NADP+ <=> 3-Oxododecanoyl-[acp] + NADPH + H+ (R04964, EC 1.1.1.100). Catalysed by 3-oxoacyl-[acyl-carrier protein] reductase: fabG.
Step 19: (3R)-3-Hydroxydodecanoyl-[acyl-carrier protein] <=> trans-Dodec-2-enoyl-[acp]. Reaction R04965.
Step 20: trans-Dodec-2-enoyl-[acp] <=> Dodecanoyl-[acyl-carrier protein]. Reaction R04724 or R04725.
Step 21: Dodecanoyl-[acyl-carrier protein] + Malonyl-[acyl-carrier protein] => 3-Oxotetradecanoyl-[acp]. Dodecanoyl-[acyl-carrier protein] + Malonyl-[acyl-carrier protein] <=> 3-Oxotetradecanoyl-[acp] + CO2 + Acyl-carrier protein (R04726, EC 2.3.1.179, 2.3.1.41). Catalysed by 3-oxoacyl-[acyl-carrier-protein] synthase I: VS868_15505; 3-oxoacyl-[acyl-carrier-protein] synthase II: fabF.
Step 22: 3-Oxotetradecanoyl-[acp] <=> (3R)-3-Hydroxytetradecanoyl-[acyl-carrier protein]. (3R)-3-Hydroxytetradecanoyl-[acyl-carrier protein] + NADP+ <=> 3-Oxotetradecanoyl-[acp] + NADPH + H+ (R04566, EC 1.1.1.100). Catalysed by 3-oxoacyl-[acyl-carrier protein] reductase: fabG.
Step 23: (3R)-3-Hydroxytetradecanoyl-[acyl-carrier protein] <=> trans-Tetradec-2-enoyl-[acp]. Reaction R04568.
Step 24: trans-Tetradec-2-enoyl-[acp] <=> Tetradecanoyl-[acp]. Reaction R04966 or R04967.
Step 25: Tetradecanoyl-[acp] + Malonyl-[acyl-carrier protein] => 3-Oxohexadecanoyl-[acp]. Tetradecanoyl-[acp] + Malonyl-[acyl-carrier protein] <=> 3-Oxohexadecanoyl-[acp] + CO2 + Acyl-carrier protein (R04968, EC 2.3.1.179, 2.3.1.41). Catalysed by 3-oxoacyl-[acyl-carrier-protein] synthase I: VS868_15505; 3-oxoacyl-[acyl-carrier-protein] synthase II: fabF.
Step 26: 3-Oxohexadecanoyl-[acp] <=> (3R)-3-Hydroxypalmitoyl-[acyl-carrier protein]. (3R)-3-Hydroxypalmitoyl-[acyl-carrier protein] + NADP+ <=> 3-Oxohexadecanoyl-[acp] + NADPH + H+ (R04543, EC 1.1.1.100). Catalysed by 3-oxoacyl-[acyl-carrier protein] reductase: fabG.
Step 27: (3R)-3-Hydroxypalmitoyl-[acyl-carrier protein] <=> trans-Hexadec-2-enoyl-[acp]. Reaction R04544.
Step 28: trans-Hexadec-2-enoyl-[acp] <=> Hexadecanoyl-[acp]. Reaction R04969 or R04970.

## Further reactions
Acetyl-CoA <=> Malonyl-CoA. ATP + Acetyl-CoA + HCO3- <=> ADP + Orthophosphate + Malonyl-CoA (R00742, EC 6.4.1.2). Catalysed by acetyl-CoA carboxylase, biotin carboxylase subunit: accC (VS868_07765), accC (VS868_13750); acetyl-CoA carboxylase carboxyl transferase subunit beta: accD (VS868_02515); acetyl-CoA carboxylase biotin carboxyl carrier protein: accB (VS868_07760).
Malonyl-CoA => Malonyl-[acyl-carrier protein]. Malonyl-CoA + Acyl-carrier protein <=> CoA + Malonyl-[acyl-carrier protein] (R01626, EC 2.3.1.39). Catalysed by [acyl-carrier-protein] S-malonyltransferase: fabD (VS868_04155).
Acyl-[acyl-carrier protein] + Malonyl-[acyl-carrier protein] => 3-Oxoacyl-[acyl-carrier protein]. Acyl-[acyl-carrier protein] + Malonyl-[acyl-carrier protein] <=> 3-Oxoacyl-[acyl-carrier protein] + CO2 + Acyl-carrier protein (R02768, EC 2.3.1.179, 2.3.1.41). Catalysed by 3-oxoacyl-[acyl-carrier-protein] synthase I: VS868_15505; 3-oxoacyl-[acyl-carrier-protein] synthase II: fabF.
3-Oxoacyl-[acyl-carrier protein] <=> (3R)-3-Hydroxyacyl-[acyl-carrier protein]. (3R)-3-Hydroxyacyl-[acyl-carrier protein] + NADP+ <=> 3-Oxoacyl-[acyl-carrier protein] + NADPH + H+ (R02767, EC 1.1.1.100). Catalysed by 3-oxoacyl-[acyl-carrier protein] reductase: fabG.
Hexadecanoyl-[acp] + Malonyl-[acyl-carrier protein] => 3-Oxostearoyl-[acp]. Hexadecanoyl-[acp] + Malonyl-[acyl-carrier protein] <=> 3-Oxostearoyl-[acp] + Acyl-carrier protein + CO2 (R07762, EC 2.3.1.179, 2.3.1.41). Catalysed by 3-oxoacyl-[acyl-carrier-protein] synthase I: VS868_15505; 3-oxoacyl-[acyl-carrier-protein] synthase II: fabF.
3-Oxostearoyl-[acp] <=> (3R)-3-Hydroxyoctadecanoyl-[acyl-carrier protein]. 3-Oxostearoyl-[acp] + NADPH + H+ <=> (3R)-3-Hydroxyoctadecanoyl-[acyl-carrier protein] + NADP+ (R07763, EC 1.1.1.100). Catalysed by 3-oxoacyl-[acyl-carrier protein] reductase: fabG.

## Modules complete in this genome
Fatty acid biosynthesis, elongation (M00083)
